Hydrogen sulfide biosynthesis in Oceanobacillus oncorhynchi

Class: Sulfur metabolism. Proteins placed by automatic annotation (unreviewed entries).

Sub-pathway: sulfite from sulfate
Step 1 of 3: sulfate adenylyltransferase (EC 2.7.7.4). Genes: sat_1 (BN997_01261, A0A0A1MNT1), sat_2 (BN997_03271, A0A0A1MUQ4)
  sulfate + ATP + H(+) = adenosine 5'-phosphosulfate + diphosphate [RHEA:18133]
Step 2 of 3: adenylyl-sulfate kinase (EC 2.7.1.25). Genes: cysC_1 (BN997_01263, A0A0A1MQY3), cysC_2 (BN997_03273, A0A0A1MX54)
  adenosine 5'-phosphosulfate + ATP = 3'-phosphoadenylyl sulfate + ADP + H(+) [RHEA:24152]

Sub-pathway: hydrogen sulfide from sulfite (NADPH route)
Step 1 of 1: assimilatory sulfite reductase (NADPH) (EC 1.8.1.2). Genes: cysI (BN997_01265, A0A0A1MED4)
  hydrogen sulfide + 3 NADP(+) + 3 H2O = sulfite + 3 NADPH + 4 H(+) [RHEA:13801]
